EMBL GEMs Domibacillus enclensis NIO 1016: Nucleotide Salvage Pathway
Organism: Domibacillus enclensis NIO 1016
87 reactions and 56 genes.
The model file names no subsystems; reactions are grouped by the subsystem or pathway that their identifiers have in BiGG, VMH, KEGG or MetaCyc, so a group may be only a fragment of its pathway.

1. Adenylate kinase, EC 2.7.4.3
   AMP + ATP ⇌ 2 ADP  (cytosol)
   Genes: WP_045851871.1

2. Adenylate cyclase, EC 4.6.1.1
   ATP → CAMP + Diphosphate  (cytosol)
   Genes: WP_083657689.1

3. 3',5'-cyclic-nucleotide phosphodiesterase, EC 3.1.4.53
   CAMP + H2O → AMP + H+  (cytosol)
   Genes: WP_045850211.1 or WP_082084658.1

4. ATP amine hydrolysis (spontaneous), EC 3.5.4.18
   ATP + H+ + H2O → ITP + Ammonium  (cytosol)
   Genes: none (spontaneous)

5. Nucleoside-triphosphatase (ITP), EC 3.6.1.5
   H2O + ITP → H+ + IDP + Phosphate  (cytosol)
   Genes: WP_045850134.1

6. Nucleoside triphosphate pyrophosphorylase (itp), EC 3.6.1.8
   H2O + ITP → H+ + IMP + Diphosphate  (cytosol)
   Genes: WP_045850866.1 or WP_045851741.1

7. 5'-nucleotidase (IMP), EC 3.1.3.5
   H2O + IMP → Inosine + Phosphate  (cytosol)
   Genes: WP_045851771.1

8. Purine-nucleoside phosphorylase (Inosine), EC 2.4.2.15
   Inosine + Phosphate ⇌ Hypoxanthine + Alpha-D-Ribose 1-phosphate  (cytosol)
   Genes: WP_045849489.1 or WP_045850905.1

9. Hypoxanthine dehydrogenase, EC 1.17.1.4
   H2O + Hypoxanthine + NAD+ → H+ + NADH + Xanthine  (cytosol)
   Genes: WP_045852090.1 or WP_045852091.1 or WP_045852092.1 or WP_045852093.1 or WP_045852094.1

10. Purine-nucleoside phosphorylase (Xanthosine), EC 2.4.2.1
   Phosphate + Xanthosine ⇌ Alpha-D-Ribose 1-phosphate + Xanthine  (cytosol)
   Genes: WP_045849489.1 or WP_045850905.1

11. Purine-nucleoside phosphorylase (Adenosine), EC 2.4.2.1
   Adenosine + Phosphate ⇌ Adenine + Alpha-D-Ribose 1-phosphate  (cytosol)
   Genes: WP_045849489.1 or WP_045850905.1

12. Adenine deaminase, EC 3.5.4.2
   Adenine + H+ + H2O → Hypoxanthine + Ammonium  (cytosol)
   Genes: WP_045849160.1 or WP_045850230.1

13. Hypoxanthine phosphoribosyltransferase (Hypoxanthine), EC 2.4.2.8
   Hypoxanthine + 5-Phospho-alpha-D-ribose 1-diphosphate → IMP + Diphosphate  (cytosol)
   Genes: WP_045850874.1

14. Purine-nucleoside phosphorylase (Deoxyinosine), EC 2.4.2.4
   Deoxyinosine + Phosphate ⇌ 2-Deoxy-D-ribose 1-phosphate + Hypoxanthine  (cytosol)
   Genes: WP_045849489.1 or WP_045850905.1

15. Deoxyuridine phosphorylase, EC 2.4.2.4
   Deoxyuridine + Phosphate ⇌ 2-Deoxy-D-ribose 1-phosphate + Uracil  (cytosol)
   Genes: WP_045850904.1

16. Purine-nucleoside phosphorylase (Deoxyadenosine), EC 2.4.2.1
   Deoxyadenosine + Phosphate ⇌ 2-Deoxy-D-ribose 1-phosphate + Adenine  (cytosol)
   Genes: WP_045849489.1 or WP_045850905.1

17. Purine-nucleoside phosphorylase (Deoxyguanosine), EC 2.4.2.4
   Deoxyguanosine + Phosphate ⇌ 2-Deoxy-D-ribose 1-phosphate + Guanine  (cytosol)
   Genes: WP_045849489.1 or WP_045850905.1

18. Thymidine phosphorylase, EC 2.4.2.4
   Phosphate + Thymidine ⇌ 2-Deoxy-D-ribose 1-phosphate + Thymine  (cytosol)
   Genes: WP_045850904.1

19. Guanine phosphoribosyltransferase, EC 2.4.2.8
   Guanine + 5-Phospho-alpha-D-ribose 1-diphosphate → GMP + Diphosphate  (cytosol)
   Genes: WP_045849775.1 or WP_045850874.1

20. Guanylate kinase (GMP:ATP), EC 2.7.4.8
   ATP + GMP ⇌ ADP + GDP  (cytosol)
   Genes: WP_045850143.1

21. 5'-nucleotidase (GMP), EC 3.1.3.5
   GMP + H2O → Guanosine + Phosphate  (cytosol)
   Genes: WP_045851771.1 or WP_052698467.1

22. Purine-nucleoside phosphorylase (Guanosine), EC 2.4.2.15
   Guanosine + Phosphate ⇌ Guanine + Alpha-D-Ribose 1-phosphate  (cytosol)
   Genes: WP_045849489.1 or WP_045850905.1

23. Pyrimidine-nucleoside phosphorylase (uracil), EC 2.4.2.3
   Phosphate + Uridine ⇌ Alpha-D-Ribose 1-phosphate + Uracil  (cytosol)
   Genes: WP_045850904.1

24. Uracil phosphoribosyltransferase, EC 2.4.2.9
   5-Phospho-alpha-D-ribose 1-diphosphate + Uracil → Diphosphate + UMP  (cytosol)
   Genes: WP_045850155.1 or WP_045852015.1

25. 5'-nucleotidase (UMP), EC 3.1.3.5
   H2O + UMP → Phosphate + Uridine  (cytosol)
   Genes: WP_045851771.1 or WP_052698467.1 or WP_052698552.1

26. Uridine kinase  ATPUridine, EC 2.7.1.48
   ATP + Uridine → ADP + H+ + UMP  (cytosol)
   Genes: WP_045849837.1

27. UMP kinase, EC 2.7.4.4
   ATP + UMP ⇌ ADP + UDP  (cytosol)
   Genes: WP_045850010.1 or WP_045851411.1

28. Uridine kinase (GTP:Uridine), EC 2.7.1.48
   GTP + Uridine → GDP + H+ + UMP  (cytosol)
   Genes: WP_045849837.1 or WP_045850255.1

29. Adenine phosphoribosyltransferase, EC 2.4.2.8
   Adenine + 5-Phospho-alpha-D-ribose 1-diphosphate → AMP + Diphosphate  (cytosol)
   Genes: WP_045849775.1

30. Xanthine dehydrogenase, EC 1.17.1.4
   H2O + NAD+ + Xanthine → H+ + NADH + Urate  (cytosol)
   Genes: WP_045852090.1 or WP_045852091.1 or WP_045852092.1 or WP_045852093.1 or WP_045852094.1

31. Xanthine phosphoribosyltransferase, EC 2.4.2.8
   5-Phospho-alpha-D-ribose 1-diphosphate + Xanthine → Diphosphate + Xanthosine 5'-phosphate  (cytosol)
   Genes: WP_045852472.1

32. 5'-nucleotidase (XMP), EC 3.1.3.5
   H2O + Xanthosine 5'-phosphate → Phosphate + Xanthosine  (cytosol)
   Genes: WP_045851771.1 or WP_052698467.1

33. Cytosine deaminase, EC 3.5.4.1
   Cytosine + H+ + H2O → Ammonium + Uracil  (cytosol)
   Genes: WP_045849265.1 or WP_045849266.1

34. Cytidylate kinase (CMP), EC 2.7.4.25
   ATP + CMP ⇌ ADP + CDP  (cytosol)
   Genes: WP_045851411.1

35. Nucleoside-diphosphate kinase (ATP:CDP), EC 2.7.4.6
   ATP + CDP ⇌ ADP + CTP  (cytosol)
   Genes: WP_045851425.1

36. Nucleoside-triphosphatase (CTP), EC 3.6.1.5
   CTP + H2O → CDP + H+ + Phosphate  (cytosol)
   Genes: WP_045850134.1

37. Ribonucleoside-diphosphate reductase (CDP), EC 1.17.4.1
   CDP + Reduced thioredoxin → DCDP + H2O + Oxidized thioredoxin  (cytosol)
   Genes: WP_045852362.1 or WP_076496171.1

38. Cytidylate kinase (dCMP), EC 2.7.4.25
   ATP + DCMP ⇌ ADP + DCDP  (cytosol)
   Genes: WP_045851411.1

39. Nucleoside-diphosphate kinase (ATP:dCDP), EC 2.7.4.6
   ATP + DCDP ⇌ ADP + DCTP  (cytosol)
   Genes: WP_045851425.1

40. Nucleoside triphosphate pyrophosphorylase (dctp), EC 3.6.1.65
   DCTP + H2O → DCMP + H+ + Diphosphate  (cytosol)
   Genes: WP_045850460.1 or WP_045850866.1

41. 5'-nucleotidase (dCMP), EC 3.1.3.89
   DCMP + H2O → Deoxycytidine + Phosphate  (cytosol)
   Genes: WP_045850821.1 or WP_052698467.1

42. Deoxycytidine deaminase, EC 3.5.4.5
   Deoxycytidine + H+ + H2O → Deoxyuridine + Ammonium  (cytosol)
   Genes: WP_045851010.1

43. Deoxyuridine kinase (ATP:Deoxyuridine), EC 2.7.1.21
   ATP + Deoxyuridine → ADP + DUMP + H+  (cytosol)
   Genes: WP_045852553.1

44. 5'-nucleotidase (dUMP), EC 3.1.3.89
   DUMP + H2O → Deoxyuridine + Phosphate  (cytosol)
   Genes: WP_045850821.1 or WP_052698467.1 or WP_052698552.1

45. Thymidylate synthase, EC 2.1.1.45
   DUMP + 5,10-Methylenetetrahydrofolate → 7,8-Dihydrofolate + DTMP  (cytosol)
   Genes: WP_045850576.1

46. DTMP kinase, EC 2.7.4.9
   ATP + DTMP ⇌ ADP + DTDP  (cytosol)
   Genes: WP_045850844.1

47. Nucleoside-diphosphate kinase (ATP:dTDP), EC 2.7.4.6
   ATP + DTDP ⇌ ADP + DTTP  (cytosol)
   Genes: WP_045851425.1

48. Nucleoside triphosphate pyrophosphorylase (dttp), EC 3.6.1.19
   DTTP + H2O → DTMP + H+ + Diphosphate  (cytosol)
   Genes: WP_045850866.1

49. 5'-nucleotidase (dTMP), EC 3.1.3.89
   DTMP + H2O → Phosphate + Thymidine  (cytosol)
   Genes: WP_045850821.1 or WP_052698467.1 or WP_052698552.1

50. Thymidine kinase (ATP:thymidine), EC 2.7.1.21
   ATP + Thymidine → ADP + DTMP + H+  (cytosol)
   Genes: WP_045852553.1

51. Uridylate kinase (dUMP), EC 2.7.4.9
   ATP + DUMP ⇌ ADP + DUDP  (cytosol)
   Genes: WP_045850010.1 or WP_045850844.1 or WP_045851411.1

52. Nucleoside-diphosphate kinase (ATP:dUDP), EC 2.7.4.6
   ATP + DUDP ⇌ ADP + DUTP  (cytosol)
   Genes: WP_045851425.1

53. Nucleoside triphosphate pyrophosphorylase (ctp), EC 3.6.1.8
   CTP + H2O → CMP + H+ + Diphosphate  (cytosol)
   Genes: WP_045850460.1 or WP_045850866.1

54. Ribonucleoside triphosphate reductase  CTP, EC 1.17.4.2
   CTP + Reduced thioredoxin → DCTP + H2O + Oxidized thioredoxin  (cytosol)
   Genes: WP_045852416.1

55. Diguanylate cyclase
   2 GTP → 2 Diphosphate + Cyclic diguanosine monophosphate  (cytosol)
   Genes: WP_045849500.1 or WP_045849506.1 or WP_045851186.1 or WP_045851632.1 or WP_045852152.1 or WP_045852250.1 or WP_045852410.1 or WP_052698356.1 or WP_052698358.1 or WP_082084575.1 or WP_082084585.1 or WP_082084620.1

56. GTP amine hydrolysis (spontaneous)
   GTP + H+ + H2O → Ammonium + XTP  (cytosol)
   Genes: none (spontaneous)

57. Nucleoside triphosphate pyrophosphorylase (xtp), EC 3.6.1.66
   H2O + XTP → H+ + Diphosphate + Xanthosine 5'-phosphate  (cytosol)
   Genes: WP_045851741.1

58. Linear diguanylate phosphodiesterase
   H2O + 5-Phosphoguanylyl(3->5)guanosine → 2 GMP + H+  (cytosol)

59. Nucleoside-diphosphate kinase (ATP:GDP), EC 2.7.4.6
   ATP + GDP ⇌ ADP + GTP  (cytosol)
   Genes: WP_045851425.1

60. Nucleoside-diphosphate kinase (ATP:UDP), EC 2.7.4.6
   ATP + UDP ⇌ ADP + UTP  (cytosol)
   Genes: WP_045851425.1

61. Nucleoside triphosphate pyrophosphorylase (utp), EC 3.6.1.8
   H2O + UTP → H+ + Diphosphate + UMP  (cytosol)
   Genes: WP_045850866.1

62. Ribonucleoside triphosphate reductase  UTP, EC 1.17.4.2
   Reduced thioredoxin + UTP → DUTP + H2O + Oxidized thioredoxin  (cytosol)
   Genes: WP_045852416.1

63. Nicotinate-nucleotide adenylyltransferase, EC 2.7.7.18
   ATP + H+ + Nicotinate D-ribonucleotide ⇌ Deamino-NAD+ + Diphosphate  (cytosol)
   Genes: WP_045849746.1

64. 5'-nucleotidase (CMP), EC 3.1.3.91
   CMP + H2O → Cytidine + Phosphate  (cytosol)
   Genes: WP_045851771.1 or WP_052698467.1

65. Cytidine deaminase, EC 3.5.4.5
   Cytidine + H+ + H2O → Ammonium + Uridine  (cytosol)
   Genes: WP_045851010.1

66. ATP:cytidine 5'-phosphotransferase, EC 2.7.1.48
   ATP + Cytidine → ADP + CMP + H+  (cytosol)
   Genes: WP_045849837.1

67. Cytidine kinase (GTP), EC 2.7.1.48
   Cytidine + GTP → CMP + GDP + H+  (cytosol)
   Genes: WP_045849837.1 or WP_045850255.1

68. 5'-nucleotidase (AMP), EC 3.1.3.5
   AMP + H2O → Adenosine + Phosphate  (cytosol)
   Genes: WP_045851771.1 or WP_052698467.1

69. Nucleoside-triphosphatase (GTP), EC 3.6.5.6
   GTP + H2O → GDP + H+ + Phosphate  (cytosol)
   Genes: WP_045850134.1

70. Nucleoside triphosphate pyrophosphorylase (gtp), EC 3.6.1.8
   GTP + H2O → GMP + H+ + Diphosphate  (cytosol)
   Genes: WP_045850866.1

71. Nucleoside triphosphate pyrophosphorylase (atp), EC 3.6.1.8
   ATP + H2O → AMP + H+ + Diphosphate  (cytosol)
   Genes: WP_045850866.1

72. Ribonucleoside-diphosphate reductase (ADP), EC 1.17.4.1
   ADP + Reduced thioredoxin → DADP + H2O + Oxidized thioredoxin  (cytosol)
   Genes: WP_045852362.1 or WP_076496171.1

73. Deoxyadenylate kinase, EC 2.7.4.3
   ATP + DAMP ⇌ ADP + DADP  (cytosol)
   Genes: WP_045851445.1 or WP_045851871.1

74. Nucleoside-diphosphate kinase (ATP:dADP), EC 2.7.4.6
   ATP + DADP ⇌ ADP + DATP  (cytosol)
   Genes: WP_045851425.1

75. DATP amine hydrolysis (spontaneous)
   DATP + H+ + H2O → DITP + Ammonium  (cytosol)
   Genes: none (spontaneous)

76. Nucleoside triphosphate pyrophosphorylase (ditp), EC 3.6.1.66
   DITP + H2O → DIMP + H+ + Diphosphate  (cytosol)
   Genes: WP_045850866.1 or WP_045851741.1

77. 5'-nucleotidase (dIMP)
   DIMP + H2O → Deoxyinosine + Phosphate  (cytosol)
   Genes: WP_045850821.1

78. Nucleoside triphosphate pyrophosphorylase (datp), EC 3.6.1.19
   DATP + H2O → DAMP + H+ + Diphosphate  (cytosol)
   Genes: WP_045850866.1

79. 5'-nucleotidase (dAMP), EC 3.1.3.89
   DAMP + H2O → Deoxyadenosine + Phosphate  (cytosol)
   Genes: WP_045850821.1 or WP_052698467.1

80. Ribonucleoside-diphosphate reductase (GDP), EC 1.17.4.1
   GDP + Reduced thioredoxin → DGDP + H2O + Oxidized thioredoxin  (cytosol)
   Genes: WP_045852362.1 or WP_076496171.1

81. Deoxyguanylate kinase (dGMP:ATP), EC 2.7.4.8
   ATP + DGMP ⇌ ADP + DGDP  (cytosol)
   Genes: WP_045850143.1

82. Nucleoside-diphosphate kinase (ATP:dGDP), EC 2.7.4.6
   ATP + DGDP ⇌ ADP + DGTP  (cytosol)
   Genes: WP_045851425.1

83. Nucleoside triphosphate pyrophosphorylase (dgtp), EC 3.6.1.19
   DGTP + H2O → DGMP + H+ + Diphosphate  (cytosol)
   Genes: WP_045850866.1

84. 5'-nucleotidase (dGMP), EC 3.1.3.89
   DGMP + H2O → Deoxyguanosine + Phosphate  (cytosol)
   Genes: WP_045850821.1 or WP_052698467.1

85. Ribonucleoside-diphosphate reductase (UDP), EC 1.17.4.1
   Reduced thioredoxin + UDP → DUDP + H2O + Oxidized thioredoxin  (cytosol)
   Genes: WP_045852362.1 or WP_076496171.1

86. Ribonucleoside triphosphate reductase  ATP, EC 1.17.4.2
   ATP + Reduced thioredoxin → DATP + H2O + Oxidized thioredoxin  (cytosol)
   Genes: WP_045852416.1

87. Ribonucleoside triphosphate reductase  GTP, EC 1.17.4.2
   GTP + Reduced thioredoxin → DGTP + H2O + Oxidized thioredoxin  (cytosol)
   Genes: WP_045852416.1

Genes: WP_045849160.1, WP_045850230.1, WP_045851871.1, WP_083657689.1, WP_045849775.1, WP_045849265.1, WP_045849266.1, WP_045851010.1, WP_045849837.1, WP_045850255.1, WP_045851411.1, WP_045851445.1, WP_045850143.1, WP_045849500.1, WP_045849506.1, WP_045851186.1, WP_045851632.1, WP_045852152.1, WP_045852250.1, WP_045852410.1, WP_052698356.1, WP_052698358.1, WP_082084575.1, WP_082084585.1, WP_082084620.1, WP_045850844.1, WP_045852553.1, WP_045850904.1, WP_045850874.1, WP_045852090.1, WP_045852091.1, WP_045852092.1, WP_045852093.1, WP_045852094.1, WP_045851425.1, WP_045849746.1, WP_045850821.1, WP_052698467.1, WP_052698552.1, WP_045851771.1, WP_045850134.1, WP_045850866.1, WP_045851741.1, WP_045850460.1, WP_045850211.1, WP_082084658.1, WP_045849489.1, WP_045850905.1, WP_045852362.1, WP_076496171.1, WP_045852416.1, WP_045850576.1, WP_045850010.1, WP_045850155.1, WP_045852015.1, WP_045852472.1